DNA replication - Vreelandella neptunia ATCC BAA-805
KEGG pathway hnp03030
Organism: Vreelandella neptunia ATCC BAA-805 (Prokaryotes > Bacteria > other Gammaproteobacteria > Vreelandella)
Projected from a reference pathway through KEGG orthologs, so not all of it need apply to this organism.
Class: Genetic Information Processing > Replication and repair

## Genes
- dnaQ (SR894_09930): DNA polymerase III subunit epsilon [K02342; EC 2.7.7.7]
- SR894_09970: exonuclease domain-containing protein [K02342; EC 2.7.7.7]
- SR894_11130: 3'-5' exonuclease [K02342; EC 2.7.7.7]
- SR894_14955: 3'-5' exonuclease [K02342; EC 2.7.7.7]
- SR894_15930: DNA polymerase III subunit epsilon [K02342; EC 2.7.7.7]
- SR894_16600: 3'-5' exonuclease [K02342; EC 2.7.7.7]
- dnaE (SR894_02135): DNA polymerase III subunit alpha [K02337; EC 2.7.7.7]
- dnaX (SR894_12635): DNA polymerase III subunit gamma/tau [K02343; EC 2.7.7.7]
- SR894_07710: DNA polymerase III subunit delta' [K02341; EC 2.7.7.7]
- holA (SR894_11190): DNA polymerase III subunit delta [K02340; EC 2.7.7.7]
- SR894_02290: DNA polymerase III subunit chi [K02339; EC 2.7.7.7]
- dnaN (SR894_22555): DNA polymerase III subunit beta [K02338; EC 2.7.7.7]
- dnaB (SR894_13245): replicative DNA helicase [K02314; EC 5.6.2.3]
- dnaG (SR894_15020): DNA primase [K02316; EC 2.7.7.101]
- ssb (SR894_00355): single-stranded DNA-binding protein [K03111]
- rnhA (SR894_09925): ribonuclease HI [K03469; EC 3.1.26.4]
- rnhB (SR894_02130): ribonuclease HII [K03470; EC 3.1.26.4]
- polA (SR894_16465): DNA polymerase I [K02335; EC 2.7.7.7]
- ligA (SR894_03205): NAD-dependent DNA ligase LigA [K01972; EC 6.5.1.2]
- ligB (SR894_22835): NAD-dependent DNA ligase LigB [K01972; EC 6.5.1.2]
